L-proline biosynthesis in Modestobacter roseus

Class: Amino-acid biosynthesis. Proteins placed by automatic annotation (unreviewed entries).

Sub-pathway: L-glutamate 5-semialdehyde from L-glutamate
Step 1 of 2: glutamate 5-kinase (EC 2.7.2.11). Genes: proB (JD78_00616, A0A562IMD4)
  L-glutamate + ATP = L-glutamyl 5-phosphate + ADP [RHEA:14877]
Step 2 of 2: glutamate-5-semialdehyde dehydrogenase (EC 1.2.1.41). Genes: proA (JD78_00619, A0A562IN41)
  L-glutamate 5-semialdehyde + phosphate + NADP(+) = L-glutamyl 5-phosphate + NADPH + H(+) [RHEA:19541]

Sub-pathway: L-proline from L-glutamate 5-semialdehyde
Step 1 of 1: pyrroline-5-carboxylate reductase (EC 1.5.1.2). Genes: proC (JD78_02988, A0A562ITU7)
  L-proline + NADP(+) = (S)-1-pyrroline-5-carboxylate + NADPH + 2 H(+) [RHEA:14109]
  L-proline + NAD(+) = (S)-1-pyrroline-5-carboxylate + NADH + 2 H(+) [RHEA:14105]
